DNA replication in Acetomicrobium thermoterrenum DSM 13490

Class: Genetic information processing. Proteins placed by automatic annotation (unreviewed entries).

Member: ribonucleoside-diphosphate reductase (EC 1.17.4.1). Genes: SAMN03080603_01695 (A0A1H3GWN8)
  a 2'-deoxyribonucleoside 5'-diphosphate + [thioredoxin]-disulfide + H2O = a ribonucleoside 5'-diphosphate + [thioredoxin]-dithiol [RHEA:23252]
